Gut microbiome atlas model msp_1596: Phenylalanine, tyrosine and tryptophan biosynthesis
Organism: unclassified Libanicoccus (metagenomic species pangenome msp_1596)
11 reactions.
The model file names no subsystems; reactions are grouped by the subsystem or pathway that their identifiers have in BiGG, VMH, KEGG or MetaCyc, so a group may be only a fragment of its pathway.

reaction | equation | compartment | EC | gene rule | PMID
rxn00490: L-Arogenate hydro-lyase (decarboxylating) | H+ + Pretyrosine → H2O + CO2 + L-Phenylalanine | cytosol | 4.2.1.51, 4.2.1.91 | - | -
rxn01332: Phosphoenolpyruvate:D-erythrose-4-phosphate | H2O + Phosphoenolpyruvate + D-Erythrose4-phosphate → Phosphate + H+ + DAHP | cytosol | 2.5.1.54, 4.1.2.15 | - | -
rxn02212: 2-Dehydro-3-deoxy-D-arabino-heptonate 7-phosphate phosphate-lyase | DAHP → Phosphate + H+ + 5-Dehydroquinate | cytosol | 4.2.3.4, 4.6.1.3 | - | -
rxn01739: ATP:shikimate 3-phosphotransferase | ATP + Shikimate → ADP + 3-phosphoshikimate | cytosol | 2.7.1.71 | - | -
rxn02476: Phosphoenolpyruvate:3-phosphoshikimate | Phosphoenolpyruvate + 3-phosphoshikimate ⇌ Phosphate + H+ + 5-O--1-Carboxyvinyl-3-phosphoshikimate | cytosol | 2.5.1.19 | - | -
rxn01255: 5-O-(1-Carboxyvinyl)-3-phosphoshikimate phosphate-lyase | 5-O--1-Carboxyvinyl-3-phosphoshikimate → Phosphate + H+ + Chorismate | cytosol | 4.2.3.5 | - | -
rxn00726: Chorismate pyruvate-lyase (amino-accepting) | NH3 + Chorismate → H2O + Pyruvate + H+ + Anthranilate | cytosol | 4.1.3.27 | - | -
rxn00727: Chorismate pyruvate-lyase (amino-accepting) | L-Glutamine + Chorismate → Pyruvate + L-Glutamate + H+ + Anthranilate | cytosol | 4.1.3.27 | - | -
rxn01256: Chorismate pyruvatemutase | Chorismate → Prephenate | cytosol | 5.4.99.5 | - | -
rxn01000: Prephenate hydro-lyase (decarboxylating) | H+ + Prephenate → H2O + CO2 + Phenylpyruvate | cytosol | 4.2.1.51, 4.2.1.91 | - | -
rxn01268: Prephenate:NAD+ oxidoreductase(decarboxylating) | NAD + Prephenate → NADH + CO2 + p-hydroxyphenylpyruvate | cytosol | 1.3.1.12, 1.3.1.43, 1.3.1.52 | - | -